One subsystem of EMBL GEMs Streptobacillus notomytis KWG2, a genome-scale metabolic model of Streptobacillus notomytis KWG2: 24 reactions and 11 genes.
The model file names no subsystems; reactions are grouped by the subsystem or pathway that their identifiers have in BiGG, VMH, KEGG or MetaCyc, so a group may be only a fragment of its pathway.

- Acetaldehyde [extracellular space] <-> Acetaldehyde [cytosol]. Acetaldehyde reversible transport, spontaneous (no gene).
- Phosphoenolpyruvate [cytosol] + N-Acetyl-D-mannosamine [extracellular space] -> N-Acetyl-D-mannosamine 6-phosphate [cytosol] + Pyruvate [cytosol]. N-acetyl-D-mannosamine transport via PTS, encoded by WP_012858303.1 and WP_066899581.1 and WP_073507760.1 and WP_073507761.1 and WP_073507762.1.
- L-Aspartate [extracellular space] + 2 H+ [extracellular space] -> L-Aspartate [cytosol] + 2 H+ [cytosol]. Aspartate transport via proton symport (2 H), encoded by WP_073507824.1.
- Benzoate [extracellular space] <-> Benzoate [cytosol]. Benzoate transport (diffusion), spontaneous (no gene).
- CO2 [extracellular space] <-> CO2 [cytosol]. CO2 transporter via diffusion, spontaneous (no gene).
- Phosphoenolpyruvate [cytosol] + D-Fructose [extracellular space] -> D-Fructose 6-phosphate [cytosol] + Pyruvate [cytosol]. Fructose transport via PEP:Pyr PTS (f6p generating), encoded by WP_012858303.1 and WP_066899581.1 and WP_073507760.1 and WP_073507761.1 and WP_073507762.1.
- Fumarate [extracellular space] + 2 H+ [extracellular space] -> Fumarate [cytosol] + 2 H+ [cytosol]. Fumarate transport via proton symport (2 H), encoded by WP_073507824.1.
- Fumarate [extracellular space] + 3 H+ [extracellular space] -> Fumarate [cytosol] + 3 H+ [cytosol]. Fumarate transport via proton symport (3 H), encoded by WP_073508145.1.
- Guanine [extracellular space] + H+ [extracellular space] -> Guanine [cytosol] + H+ [cytosol]. Guanine reversible transport via proton symport, encoded by WP_073507970.1.
- H2O [extracellular space] <-> H2O [cytosol]. H2O transport via diffusion, spontaneous (no gene).
- Hydrogen sulfide [extracellular space] <-> Hydrogen sulfide [cytosol]. H2St, spontaneous (no gene).
- H+ [extracellular space] + Hypoxanthine [extracellular space] -> H+ [cytosol] + Hypoxanthine [cytosol]. Hypoxanthine reversible transport via proton symport, encoded by WP_073507970.1.
- Hypoxanthine [extracellular space] <-> Hypoxanthine [cytosol]. Hypoxanthine transport, no gene assigned.
- H+ [extracellular space] + L-Idonate [extracellular space] <-> H+ [cytosol] + L-Idonate [cytosol]. L-idonate transport via proton symport, reversible (EC 3.6.3), no gene assigned.
- H+ [extracellular space] + Potassium [extracellular space] -> H+ [cytosol] + Potassium [cytosol]. Potassium reversible transport  via proton symport, encoded by WP_073508092.1 or (WP_073508091.1 and WP_073508092.1).
- 2 H+ [extracellular space] + L-Malate [extracellular space] -> 2 H+ [cytosol] + L-Malate [cytosol]. Malate transport via proton symport (2 H), encoded by WP_073507824.1.
- ATP [cytosol] + H2O [cytosol] + Maltopentaose [extracellular space] -> ADP [cytosol] + H+ [cytosol] + Maltopentaose [cytosol] + Phosphate [cytosol]. Maltopentaose transport via ABC system, no gene assigned.
- Ammonium [extracellular space] <-> Ammonium [cytosol]. Ammonia reversible transport, spontaneous (no gene).
- O2 [extracellular space] <-> O2 [cytosol]. O2 transport  diffusion, spontaneous (no gene).
- Ornithine [extracellular space] <-> Ornithine [cytosol]. Ornithine transport via diffusion, no gene assigned.
- Sodium [extracellular space] + (R)-Pantothenate [extracellular space] <-> Sodium [cytosol] + (R)-Pantothenate [cytosol]. Pantothenate sodium symporter, encoded by WP_066899200.1.
- Spermidine [cytosol] + H+ [extracellular space] -> H+ [cytosol] + Spermidine [extracellular space]. Spermidine transport out via proton antiport, no gene assigned.
- 2 H+ [extracellular space] + Succinate [extracellular space] -> 2 H+ [cytosol] + Succinate [cytosol]. Succinate transport via proton symport (2 H), encoded by WP_073507824.1.
- H+ [extracellular space] + Thiamin [extracellular space] -> H+ [cytosol] + Thiamin [cytosol]. Thiamine transport in via proton symport, no gene assigned.

Subsystem: Transport, extracellular